One subsystem of EMBL GEMs Erwinia iniecta B120, a genome-scale metabolic model of Erwinia iniecta B120: 9 reactions and 16 genes.
The model file names no subsystems; reactions are grouped by the subsystem or pathway that their identifiers have in BiGG, VMH, KEGG or MetaCyc, so a group may be only a fragment of its pathway.

1. Alanine racemase, EC 5.1.1.1
   L-Alanine ⇌ D-Alanine  (cytosol)
   Genes: WP_052900127.1

2. D-Amino acid dehydrogenase, EC 1.4.99.1
   D-Alanine + FAD + H2O → FADH2 + Ammonium + Pyruvate  (cytosol)
   Genes: WP_052900126.1

3. L-alanine transaminase, EC 2.6.1.2
   2-Oxoglutarate + L-Alanine ⇌ L-Glutamate + Pyruvate  (cytosol)
   Genes: WP_052897116.1 or WP_052897288.1 or WP_052902620.1 or WP_053116360.1 or WP_082203853.1

4. Aspartate transaminase, EC 2.6.1.1
   2-Oxoglutarate + L-Aspartate ⇌ L-Glutamate + Oxaloacetate  (cytosol)
   Genes: WP_052896517.1 or WP_052897197.1 or WP_052899705.1 or WP_052902620.1 or WP_053116360.1 or WP_082203853.1 or WP_082203926.1

5. E L-alanine-alpha-keto acid aminotransferase, EC 2.6.1.12
   L-Alanine + Oxaloacetate ⇌ L-Aspartate + Pyruvate  (cytosol)
   Genes: WP_053115793.1

6. Asparagine synthase (glutamine-hydrolysing), EC 6.3.5.4
   L-Aspartate + ATP + L-Glutamine + H2O → AMP + L-Asparagine + L-Glutamate + H+ + Diphosphate  (cytosol)
   Genes: WP_052899822.1

7. L-asparaginase, EC 3.5.1.38
   L-Asparagine + H2O → L-Aspartate + Ammonium  (cytosol)
   Genes: WP_052896922.1 or WP_052900148.1

8. L-aspartase, EC 4.3.1.1
   L-Aspartate → Fumarate + Ammonium  (cytosol)
   Genes: WP_052898810.1

9. L-asparaginase, EC 3.5.1.38
   L-Asparagine + H2O → L-Aspartate + Ammonium  (periplasm)
   Genes: WP_052900148.1

Genes: WP_052900127.1, WP_052897116.1, WP_052897288.1, WP_052902620.1, WP_053116360.1, WP_082203853.1, WP_052896922.1, WP_052900148.1, WP_052899822.1, WP_052898810.1, WP_052896517.1, WP_052897197.1, WP_052899705.1, WP_082203926.1, WP_053115793.1, WP_052900126.1

Subsystem: Alanine and Aspartate Metabolism